MapMan bin: Chromatin organisation > DNA methylation > RNA-directed DNA methylation (RdDM) pathway > endoribonuclease (DCL3)
Species: Vaccinium macrocarpon
Database: MapMan bin assignment (PLAZA 5.0)
Identifier: 12.5.1.8
Parent bin: Chromatin organisation > DNA methylation > RNA-directed DNA methylation (RdDM) pathway

Genes assigned to this bin (1):
- vmacro18656
